# RNA processing > messenger ribonucleoparticle (mRNP) export > TREX-2 mRNP trafficking complex

Organism: Oropetium thomaeum
Source: MapMan bin assignment (PLAZA 5.0)

RNA processing > messenger ribonucleoparticle (mRNP) export > TREX-2 mRNP trafficking complex > scaffold component GANP/SAC3 (3):
Ot_Chr4_g01350, Ot_Chr5_g04865, Ot_Chr7_g10360

RNA processing > messenger ribonucleoparticle (mRNP) export > TREX-2 mRNP trafficking complex > component PCID2/Thp1 (1):
Ot_Chr2_g05991

RNA processing > messenger ribonucleoparticle (mRNP) export > TREX-2 mRNP trafficking complex > centrin component CEN1/2 (1):
Ot_Chr1_g21035

RNA processing > messenger ribonucleoparticle (mRNP) export > TREX-2 mRNP trafficking complex > component DSS1/Sem1 (2):
Ot_Chr3_g09635, Ot_Chr3_g22291

Identifier: 16.10.2
Parent bin: RNA processing > messenger ribonucleoparticle (mRNP) export
Child terms with annotated genes: RNA processing > messenger ribonucleoparticle (mRNP) export > TREX-2 mRNP trafficking complex > scaffold component GANP/SAC3 (3); RNA processing > messenger ribonucleoparticle (mRNP) export > TREX-2 mRNP trafficking complex > component PCID2/Thp1 (1); RNA processing > messenger ribonucleoparticle (mRNP) export > TREX-2 mRNP trafficking complex > centrin component CEN1/2 (1); RNA processing > messenger ribonucleoparticle (mRNP) export > TREX-2 mRNP trafficking complex > component DSS1/Sem1 (2)
